Gluconeogenesis in Geodermatophilus pulveris

Class: Carbohydrate biosynthesis. Proteins placed by automatic annotation (unreviewed entries).

Member: phosphoenolpyruvate carboxykinase (GTP) (EC 4.1.1.32). Genes: pckG (SAMN06893096_10983, A0A239HWM4)
  oxaloacetate + GTP = phosphoenolpyruvate + GDP + CO2 [RHEA:10388]
Member: fructose-bisphosphatase (EC 3.1.3.11). Genes: SAMN06893096_1034 (A0A239D4F8)
  beta-D-fructose 1,6-bisphosphate + H2O = beta-D-fructose 6-phosphate + phosphate [RHEA:11064]
Member: pyruvate, water dikinase (EC 2.7.9.2). Genes: SAMN06893096_10250 (A0A239BSP7)
  pyruvate + ATP + H2O = phosphoenolpyruvate + AMP + phosphate + 2 H(+) [RHEA:11364]
Member: glucose-6-phosphate isomerase (EC 5.3.1.9). Genes: pgi (SAMN06893096_102434, A0A239CH80)
  alpha-D-glucose 6-phosphate = beta-D-fructose 6-phosphate [RHEA:11816]
Member: triose-phosphate isomerase (EC 5.3.1.1). Genes: tpiA (SAMN06893096_102582, A0A239CQN4)
  D-glyceraldehyde 3-phosphate = dihydroxyacetone phosphate [RHEA:18585]
Member: pyruvate carboxylase (EC 6.4.1.1). Genes: SAMN06893096_111148 (A0A239IU72)
  hydrogencarbonate + pyruvate + ATP = oxaloacetate + ADP + phosphate + H(+) [RHEA:20844]
